Reactions with no subsystem in unclassified Agathobaculum (metagenomic species pangenome msp_1017) (part 2 of 2)
Subsystem of Gut microbiome atlas model msp_1017, a genome-scale metabolic model of unclassified Agathobaculum (metagenomic species pangenome msp_1017). It holds 361 reactions.

181. Methylmalonyl-CoA carboxy-lyase, EC 4.1.1.9
   H+ + Methylmalonyl-CoA → CO2 + Propionyl-CoA  (cytosol)

182. UDPMurAc(oyl-L-Ala-D-gamma-Glu-L-Lys-D-Ala-D-Ala):undecaprenyl-, EC 2.7.8.13
   Undecaprenylphosphate + UDP-N-acetylmuramoyl-L-alanyl-D-glutamyl-L-lysyl-D-alanyl-D-alanine ⇌ UMP + N-acetylmuramoyl-L-alanyl-D-glutamyl-L-lysyl-D-alanyl-D-alanine-diphosphoundecaprenol  (cytosol)

183. UDP-N-acetylglucosamine-N-acetylmuramyl-(pentapeptide)pyrophosphoryl-undecaprenol N-acetylglucosamine transferase, EC 2.4.1.227
   UDP-N-acetylglucosamine + N-acetylmuramoyl-L-alanyl-D-glutamyl-L-lysyl-D-alanyl-D-alanine-diphosphoundecaprenol ⇌ UDP + Undecaprenyl-diphospho-N-acetylmuramoyl-(N-acetylglucosamine)-L-alanyl-D-glutamyl-L-lysyl-D-alanyl-D-alanine  (cytosol)

184. Undecaprenyl-diphospho-N-acetylmuramoyl-(N-acetylglucosamine)-, EC 6.3.1.2
   ATP + NH3 + Undecaprenyl-diphospho-N-acetylmuramoyl-(N-acetylglucosamine)-L-alanyl-D-glutamyl-L-lysyl-D-alanyl-D-alanine → ADP + Phosphate + H+ + Undecaprenyl-diphospho-N-acetylmuramoyl-(N-acetylglucosamine)-L-alanyl-D-glutaminyl-L-lysyl-D-alanyl-D-alanine  (cytosol)

185. ATP:5-dehydro-2-deoxy-D-gluconate 6-phosphotransferase, EC 2.7.1.92
   ATP + DKH ⇌ ADP + DKHP  (cytosol)

186. nitric oxide, NAD(P)H2:oxygen oxidoreductase, EC 1.14.12.17
   NADH + 2 O2 + 2 NO → NAD + H+ + 2 Nitrate  (cytosol)

187. nitric oxide, NADPH2:oxygen oxidoreductase, EC 1.14.12.17
   NADPH + 2 O2 + 2 NO → NADP + H+ + 2 Nitrate  (cytosol)

188. rxn04866, EC 1.1.1.271
   NADPH + H+ + GDP-4-keto-6-L-deoxygalactose → NADP + GDP-L-fucose  (cytosol)

189. L-iditol:NAD+ 2-oxidoreductase, EC 1.1.1.14
   NADH + H+ + L-Sorbose → NAD + L-Iditol  (cytosol)

190. CoA:NADP+ oxidoreductase, EC 1.8.1.14
   NADPH + H+ + CoA-disulfide → NADP + 2 CoA  (cytosol)

191. di-trans,poly-cis-decaprenyl-diphosphate:isopentenyl-diphosphate, EC 2.5.1.31
   Isopentenyldiphosphate + all trans Decaprenyl diphosphate → PPi + Bactoprenyl diphosphate  (cytosol)

192. murein polymerizing transglycosylase 2 (three linked units)
   Undecaprenyl-diphospho-N-acetylmuramoyl--N-acetylglucosamine-L-ala-D-glu-meso-2-6-diaminopimeloyl-D-ala-D-ala + two linked disacharide pentapeptide murein units (uncrosslinked, middle of chain) ⇌ Bactoprenyl diphosphate + three linked disacharide pentapeptide murein units (uncrosslinked, middle of chain)  (cytosol)

193. murein crosslinking transpeptidase 1A:(A2pm->D-ala) (periplasm)
   three linked disacharide pentapeptide murein units (uncrosslinked, middle of chain) ⇌ 2 D-Alanine + three disacharide linked murein units (pentapeptide crosslinked tetrapeptide (A2pm->D-ala) tetrapeptide corsslinked tetrapeptide (A2pm->D-ala)) (middle of chain)  (cytosol)

194. murein D,D-carboxypeptidase (murein5px4p) (periplasm), EC 3.4.16.4
   H2O + two disacharide linked murein units, pentapeptide crosslinked tetrapeptide (A2pm->D-ala) (middle of chain) ⇌ D-Alanine + two disacharide linked murein units, tetrapeptide corsslinked tetrapeptide (A2pm->D-ala) (middle of chain)  (cytosol)

195. murein D,D-carboxypeptidase (murein5px4px4p) (periplasm), EC 3.4.16.4
   H2O + three disacharide linked murein units (pentapeptide crosslinked tetrapeptide (A2pm->D-ala) tetrapeptide corsslinked tetrapeptide (A2pm->D-ala)) (middle of chain) ⇌ D-Alanine + three disacharide linked murein units (tetrapeptide crosslinked tetrapeptide (A2pm->D-ala) & tetrapeptide corsslinked tetrapeptide (A2pm->D-ala)) (middle of chain)  (cytosol)

196. murein D,D-carboxypeptidase (murein5p5p) (periplasm), EC 3.4.16.4
   H2O + two linked disacharide pentapeptide murein units (uncrosslinked, middle of chain) ⇌ D-Alanine + two linked disacharide pentapeptide and tetrapeptide murein units (uncrosslinked, middle of chain)  (cytosol)

197. murein D,D-carboxypeptidase (murein5p4p) (periplasm), EC 3.4.16.4
   H2O + two linked disacharide pentapeptide and tetrapeptide murein units (uncrosslinked, middle of chain) ⇌ D-Alanine + two linked disacharide tetrapeptide murein units (uncrosslinked, middle of chain)  (cytosol)

198. murein D,D-carboxypeptidase (murein5p3p) (periplasm), EC 3.4.16.4
   H2O + two linked disacharide pentapeptide and tripeptide murein units (uncrosslinked, middle of chain) ⇌ D-Alanine + two linked disacharide tetrapeptide and tripeptide murein units (uncrosslinked, middle of chain)  (cytosol)

199. murein L,D-carboxypeptidase (murein4p3p) (periplasm), EC 3.4.17.13
   H2O + two linked disacharide tetrapeptide and tripeptide murein units (uncrosslinked, middle of chain) ⇌ D-Alanine + two linked disacharide tripeptide murein units (uncrosslinked, middle of chain)  (cytosol)

200. murein D,D-endopeptidase (murein5px4p) (periplasm)
   H2O + two disacharide linked murein units, pentapeptide crosslinked tetrapeptide (A2pm->D-ala) (middle of chain) ⇌ two linked disacharide pentapeptide and tetrapeptide murein units (uncrosslinked, middle of chain)  (cytosol)

201. 5'-ribonucleotide phosphohydrolase, EC 3.1.3.5
   H2O + 5'-Ribonucleotide → Phosphate + H+ + Ribonucleoside  (cytosol)

202. rxn05778, EC 1.4.1.1, 1.4.1.2, 1.4.1.3, 1.4.1.4, 1.4.1.5, 1.4.1.7, 1.4.1.8, 1.4.1.9, 1.4.1.10, 1.4.1.12, 1.4.1.15, 1.4.1.19, 1.4.1.20
   NADH + NH3 + 2-Oxo acid → H2O + NAD + alpha-Amino acid  (cytosol)

203. rxn05779, EC 1.4.1.1, 1.4.1.2, 1.4.1.3, 1.4.1.4, 1.4.1.5, 1.4.1.7, 1.4.1.8, 1.4.1.9, 1.4.1.10, 1.4.1.12, 1.4.1.15, 1.4.1.19, 1.4.1.20
   NADPH + NH3 + 2-Oxo acid → H2O + NADP + alpha-Amino acid  (cytosol)

204. 3-Acylpyruvate acylhydrolase, EC 3.7.1.5
   H2O + 3-Acylpyruvate → Pyruvate + Carboxylic acid + H+  (cytosol)

205. Secondary_alcohol:NAD+ oxidoreductase, EC 1.1.1.1
   NADH + H+ + Ketone → NAD + Secondary alcohol  (cytosol)

206. Orthophosphoric-monoester phosphohydrolase (alkaline optimum), EC 3.1.3.1, 3.1.3.2
   H2O + Phosphate monoester → Phosphate + Alcohol + H+  (cytosol)

207. Carboxylic-ester hydrolase, EC 3.1.1.1
   H2O + Carboxylic ester → Carboxylic acid + Alcohol + H+  (cytosol)

208. L-Histidinal:NAD+ oxidoreductase, EC 1.1.1.23
   2 NADH + H+ + L-Histidine → H2O + 2 NAD + L-Histidinal  (cytosol)

209. 2-Lysophosphatidylcholine acylhydrolase, EC 3.1.1.5
   2 H2O + Lecithin → 2 Carboxylic acid + 2 H+ + Glycerophosphocholine  (cytosol)

210. triacylglycerol acylhydrolase, EC 3.1.1.3, 3.1.1.34, 3.1.1.79
   H2O + Triglyceride → Carboxylic acid + H+ + 1,2-Diacyl-sn-glycerol  (cytosol)

211. 1,2-Diacyl-sn-glycerol acylhydrolase, EC 3.1.1.3
   H2O + 1,2-Diacyl-sn-glycerol → Carboxylic acid + H+ + 2-Glyceride  (cytosol)

212. acyl-[acyl-carrier-protein]:NAD+ oxidoreductase, EC 1.3.1.9
   NADH + H+ + trans-2,3-Dehydroacyl-[acyl-carrier protein] → NAD + Acyl-[acyl-carrier protein]  (cytosol)

213. 4-methyl-2-oxopentanoate:[dihydrolipoyllysine-residue, EC 1.2.4.4
   H+ + 4MOP + Lipoamide → CO2 + S-(3-Methylbutanoyl)-dihydrolipoamide-E  (cytosol)

214. NADH:ubiquinone oxidoreductase, EC 1.6.5.3
   NADH + H+ + Q → NAD + QH2  (cytosol)

215. Protein-tyrosine-phosphate phosphohydrolase, EC 3.1.3.48
   H2O + Protein tyrosine phosphate → Phosphate + H+ + Protein tyrosine  (cytosol)

216. Protein glutamine amidohydrolase, EC 3.5.1.44
   H2O + Protein glutamine → NH3 + Protein glutamate  (cytosol)

217. rxn06285, EC 2.1.1.72
   S-Adenosyl-L-methionine + DNA adenine → S-Adenosyl-homocysteine + H+ + DNA 6-methylaminopurine  (cytosol)

218. tRNA-uridine uracilmutase, EC 5.4.99.12
   tRNA uridine → tRNA pseudouridine  (cytosol)

219. alpha-L-fucoside fucohydrolase, EC 3.2.1.51
   H2O + alpha-L-Fucoside → Alcohol + L-Fucose  (cytosol)

220. (3R)-3-Hydroxyacyl-CoA hydro-lyase, EC 4.2.1.17
   (R)-3-Hydroxyacyl-CoA ⇌ H2O + cis-2,3-Dehydroacyl-CoA  (cytosol)

221. rxn06394, EC 3.2.1.18
   H2O + GM3 → Neu5Ac + LacCer  (cytosol)

222. 5,10-Methylenetetrahydrofolate:tRNA-UpsiC, EC 2.1.1.74
   5-10-Methylenetetrahydrofolate + FADH2 + tRNA UpsiC → FAD + Tetrahydrofolate + tRNA TpsiC  (cytosol)

223. tRNA-guanine:queuine tRNA-ribosyltransferase, EC 2.4.2.29
   Base Q + tRNA guanine → H+ + Guanine + tRNA queuine  (cytosol)

224. Monoamide of a dicarboxylic acid amidohydrolase, EC 3.5.1.3
   H2O + Monoamide of a dicarboxylic acid → NH3 + Dicarboxylate  (cytosol)

225. Monocarboxylic acid amide amidohydrolase, EC 3.5.1.4
   H2O + Monocarboxylic acid amide → NH3 + Carboxylic acid  (cytosol)

226. S-(2-Hydroxyacyl)glutathione hydrolase, EC 3.1.2.6
   H2O + S-(2-Hydroxyacyl)glutathione → GSH + 2-Hydroxy carboxylate  (cytosol)

227. arsenate reductase, EC 1.20.4.1
   2 GSH + 2 H+ + Arsenate ⇌ H2O + Oxidized glutathione + Arsenite  (cytosol)

228. (S)-3-Methyl-2-oxopentanoate:[dihydrolipoyllysine-residue, EC 1.2.4.4
   H+ + Lipoamide + 3MOP → CO2 + S-(2-Methylbutanoyl)-dihydrolipoamide-E  (cytosol)

229. Aminoacyl-tRNA aminoacylhydrolase, EC 3.1.1.29
   H2O + N-Substituted aminoacyl-tRNA → H+ + tRNA + N-Substituted amino acid  (cytosol)

230. rxn06760, EC 3.2.1.18
   H2O + GD1a → Neu5Ac + GM1  (cytosol)

231. D-Galactosyl-N-acetyl-D-galactosaminyl-(N-acetylneuraminyl)-D-, EC 3.2.1.23
   H2O + GM1 → Galactose + GM2  (cytosol)

232. rxn06752, EC 3.2.1.18
   H2O + GM2 → Neu5Ac + GA2  (cytosol)

233. Formate acetyltransferase-glycine, EC 1.97.1.4
   S-Adenosyl-L-methionine + Dihydroflavodoxin + [Formate C-acetyltransferase]-glycine ⇌ L-Methionine + 5'-Deoxyadenosine + Flavodoxin semiquinone + [Formate C-acetyltransferase]-glycin-2-yl radical  (cytosol)

234. Cyanoglycoside glucohydrolase, EC 3.2.1.21
   H2O + Cyanoglycoside → D-Glucose + Cyanohydrin  (cytosol)

235. rxn06889, EC 1.1.1.1
   cis-3-Chloro-2-propene-1-ol → 2 H+ + cis-3-Chloroallyl aldehyde  (cytosol)

236. Formyl-L-methionyl peptide amidohydrolase, EC 3.5.1.88
   H2O + Formyl-L-methionyl peptide ⇌ Formate + H+ + Methionyl peptide  (cytosol)

237. rubredoxin:superoxide oxidoreductase, EC 1.15.1.2
   2 H+ + O2- + Reduced rubredoxin ⇌ H2O2 + Oxidized rubredoxin  (cytosol)

238. rxn07056, EC 3.5.1.1, 3.5.1.2, 3.5.1.3, 3.5.1.4, 3.5.1.5, 3.5.1.6, 3.5.1.12, 3.5.1.19, 3.5.1.20, 3.5.1.29, 3.5.1.30, 3.5.1.35, 3.5.1.38, 3.5.1.42, 3.5.1.43, 3.5.1.44
   H2O + Amide → NH3 + Carboxylic acid  (cytosol)

239. rxn07059, EC 3.5.3.5, 3.5.3.6, 3.5.3.9, 3.5.3.12, 3.5.3.13
   NH3 + Amide → H2O + H+ + Amidines  (cytosol)

240. NADH:quinone oxidoreductase, EC 1.6.5.2
   NADH + H+ + Chinone → NAD + Quinol  (cytosol)

241. FAD AMP-lyase (cyclic-FMN-forming), EC 4.6.1.15
   AMP + Riboflavin cyclic-4',5'-phosphate → FAD  (cytosol)

242. rxn07846, EC 4.6.1.-
   2 GTP ⇌ 2 PPi + cdiGMP  (cytosol)

243. 3-oxoacyl-[acyl-carrier-protein] reductase (n-C12:1), EC 1.1.1.100
   NADPH + H+ + 3-oxo-cis-dodec-5-enoyl-[acyl-carrier protein] → NADP + (R)-3-hydroxy-cis-dodec-5-enoyl-[acyl-carrier protein]  (cytosol)

244. 3-oxoacyl-[acyl-carrier-protein] reductase (n-C14:1), EC 1.1.1.100
   NADPH + H+ + 3-oxo-cis-myristol-7-eoyl-[acyl-carrier protein] → NADP + (R)-3-hydroxy-cis-myristol-7-eoyl-[acyl-carrier protein]  (cytosol)

245. 3-oxoacyl-[acyl-carrier-protein] reductase (n-C16:1), EC 1.1.1.100
   NADPH + H+ + 3-oxo-cis-palm-9-eoyl-[acyl-carrier protein] → NADP + (R)-3-hydroxy-cis-palm-9-eoyl-[acyl-carrier protein]  (cytosol)

246. 3-oxoacyl-[acyl-carrier-protein] reductase (n-C18:0), EC 1.1.1.100
   NADPH + H+ + 3-Oxooctadecanoyl-[acyl-carrier protein] → NADP + R-3-Hydroxyoctadecanoyl-acyl-carrierprotein-  (cytosol)

247. 3-oxoacyl-[acyl-carrier-protein] reductase (n-C18:1), EC 1.1.1.100
   NADPH + H+ + 3-oxo-cis-vacc-11-enoyl-[acyl-carrier protein] → NADP + (R)-3-hydroxy-cis-vacc-11-enoyl-[acyl-carrier protein]  (cytosol)

248. 3-oxoacyl-[acyl-carrier-protein] reductase (n-C4:0), EC 1.1.1.100
   NADPH + H+ + Acetoacetyl-ACP → NADP + (R)-3-Hydroxyacyl-[acyl-carrier protein]  (cytosol)

249. Arbutin 6-phosphate glucohydrolase, EC 3.2.1.86
   H2O + Arbutin-6P → D-glucose-6-phosphate + Quinol  (cytosol)

250. 4-amino-2-methyl-5-phosphomethylpyrimidine synthetase
   H2O + NAD + AIR → NADH + 2 Formate + 4 H+ + 4-Amino-5-phosphomethyl-2-methylpyrimidine  (cytosol)

251. diacylglycerol kinase (n-C12:0), EC 2.7.1.107
   ATP + 1,2-Diacyl-sn-glycerol didodecanoyl → ADP + 1,2-didodecanoyl-sn-glycerol 3-phosphate  (cytosol)

252. diacylglycerol kinase (n-C14:0), EC 2.7.1.107
   ATP + 1,2-Diacyl-sn-glycerol ditetradecanoyl → ADP + 1,2-ditetradecanoyl-sn-glycerol 3-phosphate  (cytosol)

253. diacylglycerol kinase (n-C14:1), EC 2.7.1.107
   ATP + 1,2-Diacyl-sn-glycerol ditetradec-7-enoyl → ADP + 1,2-ditetradec-7-enoyl-sn-glycerol 3-phosphate  (cytosol)

254. diacylglycerol kinase (n-C16:0), EC 2.7.1.107
   ATP + 1,2-Diacyl-sn-glycerol dihexadecanoyl → ADP + 1,2-dihexadecanoyl-sn-glycerol 3-phosphate  (cytosol)

255. diacylglycerol kinase (n-C16:1), EC 2.7.1.107
   ATP + 1,2-Diacyl-sn-glycerol dihexadec-9-enoyl → ADP + 1,2-dihexadec-9-enoyl-sn-glycerol 3-phosphate  (cytosol)

256. diacylglycerol kinase (n-C18:0), EC 2.7.1.107
   ATP + 1,2-Diacyl-sn-glycerol dioctadecanoyl → ADP + 1,2-dioctadecanoyl-sn-glycerol 3-phosphate  (cytosol)

257. diacylglycerol kinase (n-C18:1), EC 2.7.1.107
   ATP + 1,2-Diacyl-sn-glycerol dioctadec-11-enoyl → ADP + 1,2-dioctadec-11-enoyl-sn-glycerol 3-phosphate  (cytosol)

258. enoyl-[acyl-carrier-protein] reductase (NADH) (n-C12:1), EC 1.3.1.9
   NADH + H+ + trans-3-cis-5-dodecenoyl-[acyl-carrier protein] → NAD + cis-dodec-5-enoyl-[acyl-carrier protein]  (cytosol)

259. enoyl-[acyl-carrier-protein] reductase (NADH) (n-C14:1), EC 1.3.1.9
   NADH + H+ + trans-3-cis-7-myristoleoyl-[acyl-carrier protein] → NAD + Tetradecenoyl-ACP  (cytosol)

260. enoyl-[acyl-carrier-protein] reductase (NADH) (n-C16:1), EC 1.3.1.9
   NADH + H+ + trans-3-cis-9-palmitoleoyl-[acyl-carrier protein] → NAD + Hexadecenoyl-ACP  (cytosol)

261. enoyl-[acyl-carrier-protein] reductase (NADH) (n-C18:0), EC 1.3.1.9
   NADH + H+ + trans-octadec-2-enoyl-[acyl-carrier protein] → NAD + Octadecanoyl-ACP  (cytosol)

262. enoyl-[acyl-carrier-protein] reductase (NADH) (n-C18:1), EC 1.3.1.9
   NADH + H+ + trans-3-cis-11-vacceoyl-[acyl-carrier protein] → NAD + Octadecenoyl-ACP  (cytosol)

263. 3-hydroxyacyl-CoA dehydratase (3-hydroxyoctadecanoyl-CoA), EC 4.2.1.17
   H2O + (2E)-Octadecenoyl-CoA → (S)-3-Hydroxyoctadecanoyl-CoA  (cytosol)

264. Glycerophosphodiester phosphodiesterase (Glycerophosphoserine), EC 3.1.4.46
   H2O + Glycerophosphoserine → L-Serine + Glycerol-3-phosphate  (cytosol)

265. Lysophospholipase L1 (2-acylglycerophosphoethanolamine, n-C12:0) (periplasm), EC 3.1.1.5
   H2O + 1-Acyl-sn-glycero-3-phosphoethanolamine dodecanoyl → H+ + Glycerophosphoethanolamine + ddca  (cytosol)

266. Lysophospholipase L1 (2-acylglycerophosphoethanolamine, n-C14:0) (periplasm), EC 3.1.1.5
   H2O + 1-Acyl-sn-glycero-3-phosphoethanolamine tetradecanoyl → H+ + Glycerophosphoethanolamine + Myristic acid  (cytosol)

267. Lysophospholipase L1 (2-acylglycerophosphoethanolamine, n-C14:1) (periplasm), EC 3.1.1.5
   H2O + 1-Acyl-sn-glycero-3-phosphoethanolamine tetradec-7-enoyl → H+ + Glycerophosphoethanolamine + tetradecenoate  (cytosol)

268. Lysophospholipase L1 (2-acylglycerophosphoethanolamine, n-C16:0) (periplasm), EC 3.1.1.5
   H2O + 1-Acyl-sn-glycero-3-phosphoethanolamine hexadecanoyl → H+ + Palmitate + Glycerophosphoethanolamine  (cytosol)

269. Lysophospholipase L1 (2-acylglycerophosphoethanolamine, n-C16:1) (periplasm), EC 3.1.1.5
   H2O + 1-Acyl-sn-glycero-3-phosphoethanolamine hexadec-9-enoyl → H+ + Glycerophosphoethanolamine + hexadecenoate  (cytosol)

270. Lysophospholipase L1 (2-acylglycerophosphoethanolamine, n-C18:0) (periplasm), EC 3.1.1.5
   H2O + H+ + L-2-Lysophosphatidylethanolamine → Glycerophosphoethanolamine + ocdca  (cytosol)

271. Lysophospholipase L1 (2-acylglycerophosphoethanolamine, n-C18:1) (periplasm), EC 3.1.1.5
   H2O + L-2-Lysophosphatidylethanolamine → H+ + Glycerophosphoethanolamine + octadecenoate  (cytosol)

272. Lysophospholipase L1 (2-acylglycerophosphoglycerol, n-C12:0) (periplasm), EC 3.1.1.5
   H2O + 1-Acyl-sn-glycero-3-phosphoglycerol dodecanoyl → H+ + ddca + Glycerophosphoglycerol  (cytosol)

273. Glycerophosphodiester phosphodiesterase (Glycerophosphoglycerol), EC 3.1.4.46
   H2O + Glycerophosphoglycerol → Glycerol-3-phosphate + Glycerol  (cytosol)

274. Lysophospholipase L1 (2-acylglycerophosphoglycerol, n-C14:0) (periplasm), EC 3.1.1.5
   H2O + 1-Acyl-sn-glycero-3-phosphoglycerol tetradecanoyl → H+ + Glycerophosphoglycerol + Myristic acid  (cytosol)

275. Lysophospholipase L1 (2-acylglycerophosphoglycerol, n-C14:1) (periplasm), EC 3.1.1.5
   H2O + 1-Acyl-sn-glycero-3-phosphoglycerol tetradec-7-enoyl → H+ + Glycerophosphoglycerol + tetradecenoate  (cytosol)

276. Lysophospholipase L1 (2-acylglycerophosphoglycerol, n-C16:0) (periplasm), EC 3.1.1.5
   H2O + 1-Acyl-sn-glycero-3-phosphoglycerol hexadecanoyl → H+ + Palmitate + Glycerophosphoglycerol  (cytosol)

277. Lysophospholipase L1 (2-acylglycerophosphoglycerol, n-C16:1) (periplasm), EC 3.1.1.5
   H2O + 1-Acyl-sn-glycero-3-phosphoglycerol hexadec-9-enoyl → H+ + Glycerophosphoglycerol + hexadecenoate  (cytosol)

278. Lysophospholipase L1 (2-acylglycerophosphoglycerol, n-C18:0) (periplasm), EC 3.1.1.5
   H2O + 1-Acyl-sn-glycero-3-phosphoglycerol octadecanoyl → H+ + ocdca + Glycerophosphoglycerol  (cytosol)

279. Lysophospholipase L1 (2-acylglycerophosphoglycerol, n-C18:1) (periplasm), EC 3.1.1.5
   H2O + 1-Acyl-sn-glycero-3-phosphoglycerol octadec-11-enoyl → H+ + Glycerophosphoglycerol + octadecenoate  (cytosol)

280. Lysophospholipase L2 (2-acylglycerophosphotidate, n-C12:0), EC 3.1.1.5
   H2O + 2-dodecanoyl-sn-glycerol 3-phosphate → H+ + Glycerol-3-phosphate + ddca  (cytosol)

281. Lysophospholipase L2 (2-acylglycerophosphotidate, n-C14:0), EC 3.1.1.5
   H2O + 2-tetradecanoyl-sn-glycerol 3-phosphate → H+ + Glycerol-3-phosphate + Myristic acid  (cytosol)

282. Lysophospholipase L2 (2-acylglycerophosphotidate, n-C14:1), EC 3.1.1.5
   H2O + 2-tetradec-7-enoyl-sn-glycerol 3-phosphate → H+ + Glycerol-3-phosphate + tetradecenoate  (cytosol)

283. Lysophospholipase L2 (2-acylglycerophosphotidate, n-C16:0), EC 3.1.1.5
   H2O + 2-hexadecanoyl-sn-glycerol 3-phosphate → H+ + Glycerol-3-phosphate + Palmitate  (cytosol)

284. Lysophospholipase L2 (2-acylglycerophosphotidate, n-C16:1), EC 3.1.1.5
   H2O + 2-hexadec-9-enoyl-sn-glycerol 3-phosphate → H+ + Glycerol-3-phosphate + hexadecenoate  (cytosol)

285. Lysophospholipase L2 (2-acylglycerophosphotidate, n-C18:0), EC 3.1.1.5
   H2O + 2-octadecanoyl-sn-glycerol 3-phosphate → H+ + Glycerol-3-phosphate + ocdca  (cytosol)

286. Lysophospholipase L2 (2-acylglycerophosphotidate, n-C18:1), EC 3.1.1.5
   H2O + 2-octadec-11-enoyl-sn-glycerol 3-phosphate → H+ + Glycerol-3-phosphate + octadecenoate  (cytosol)

287. Lysophospholipase L2 (2-acylglycerophosphoethanolamine, n-C12:0), EC 3.1.1.5
   H2O + 2-Acyl-sn-glycero-3-phosphoethanolamine dodecanoyl → H+ + Glycerophosphoethanolamine + ddca  (cytosol)

288. Lysophospholipase L2 (2-acylglycerophosphoethanolamine, n-C14:0), EC 3.1.1.5
   H2O + 2-Acyl-sn-glycero-3-phosphoethanolamine tetradecanoyl → H+ + Glycerophosphoethanolamine + Myristic acid  (cytosol)

289. Lysophospholipase L2 (2-acylglycerophosphoethanolamine, n-C14:1), EC 3.1.1.5
   H2O + 2-Acyl-sn-glycero-3-phosphoethanolamine tetradec-7-enoyl → H+ + Glycerophosphoethanolamine + tetradecenoate  (cytosol)

290. Lysophospholipase L2 (2-acylglycerophosphoethanolamine, n-C16:0), EC 3.1.1.5
   H2O + 2-Acyl-sn-glycero-3-phosphoethanolamine (n-C16:0) → H+ + Palmitate + Glycerophosphoethanolamine  (cytosol)

291. Lysophospholipase L2 (2-acylglycerophosphoethanolamine, n-C16:1), EC 3.1.1.5
   H2O + 2-Acyl-sn-glycero-3-phosphoethanolamine hexadec-9-enoyl → H+ + Glycerophosphoethanolamine + hexadecenoate  (cytosol)

292. Lysophospholipase L2 (2-acylglycerophosphoethanolamine, n-C18:0), EC 3.1.1.5
   H2O + 2-Acyl-sn-glycero-3-phosphoethanolamine (n-C18:0) → H+ + Glycerophosphoethanolamine + ocdca  (cytosol)

293. Lysophospholipase L2 (2-acylglycerophosphoethanolamine, n-C18:1), EC 3.1.1.5
   H2O + 2-Acyl-sn-glycero-3-phosphoethanolamine octadec-11-enoyl → H+ + Glycerophosphoethanolamine + octadecenoate  (cytosol)

294. Lysophospholipase L2 (2-acylglycerophosphoglycerol, n-C12:0), EC 3.1.1.5
   H2O + 2-Acyl-sn-glycero-3-phosphoglycerol dodecanoyl → H+ + ddca + Glycerophosphoglycerol  (cytosol)

295. Lysophospholipase L2 (2-acylglycerophosphoglycerol, n-C14:0), EC 3.1.1.5
   H2O + 2-Acyl-sn-glycero-3-phosphoglycerol tetradecanoyl → H+ + Glycerophosphoglycerol + Myristic acid  (cytosol)

296. Lysophospholipase L2 (2-acylglycerophosphoglycerol, n-C14:1), EC 3.1.1.5
   H2O + 2-Acyl-sn-glycero-3-phosphoglycerol tetradec-7-enoyl → H+ + Glycerophosphoglycerol + tetradecenoate  (cytosol)

297. Lysophospholipase L2 (2-acylglycerophosphoglycerol, n-C16:0), EC 3.1.1.5
   H2O + 2-Acyl-sn-glycero-3-phosphoglycerol hexadecanoyl → H+ + Palmitate + Glycerophosphoglycerol  (cytosol)

298. Lysophospholipase L2 (2-acylglycerophosphoglycerol, n-C16:1), EC 3.1.1.5
   H2O + 2-Acyl-sn-glycero-3-phosphoglycerol hexadec-9-enoyl → H+ + Glycerophosphoglycerol + hexadecenoate  (cytosol)

299. Lysophospholipase L2 (2-acylglycerophosphoglycerol, n-C18:0), EC 3.1.1.5
   H2O + 2-Acyl-sn-glycero-3-phosphoglycerol octadecanoyl → H+ + ocdca + Glycerophosphoglycerol  (cytosol)

300. Lysophospholipase L2 (2-acylglycerophosphoglycerol, n-C18:1), EC 3.1.1.5
   H2O + 2-Acyl-sn-glycero-3-phosphoglycerol octadec-11-enoyl → H+ + Glycerophosphoglycerol + octadecenoate  (cytosol)

301. Lysyl-tRNA synthetase, EC 6.1.1.6
   ATP + L-Lysine + H+ + tRNA(Lys) → PPi + AMP + L-Lysine-tRNA (Lys)  (cytosol)

302. murein L,D-carboxypeptidase (murein5px4p) (periplasm), EC 3.4.17.13
   H2O + two disacharide linked murein units, pentapeptide crosslinked tetrapeptide (A2pm->D-ala) (middle of chain) ⇌ Ala-Ala + two disacharide linked murein units, tripeptide crosslinked tetrapeptide (A2pm->D-ala) (middle of chain)  (cytosol)

303. murein L,D-carboxypeptidase (murein5p5p) (periplasm), EC 3.4.17.13
   H2O + two linked disacharide pentapeptide murein units (uncrosslinked, middle of chain) ⇌ Ala-Ala + two linked disacharide pentapeptide and tripeptide murein units (uncrosslinked, middle of chain)  (cytosol)

304. 5'-nucleotidase (dIMP), EC 3.1.3.5
   H2O + dIMP → Phosphate + H+ + Deoxyinosine  (cytosol)

305. Nucleoside triphosphate tripolyhydrolase, EC 3.1.5.1
   H2O + GTP → H+ + Guanosine + Triphosphate  (cytosol)

306. polyphosphate kinase, EC 2.7.4.1
   ATP + Phosphate + H+ ⇌ ADP + PPi  (cytosol)

307. UDP-N-acetyl-D-galactosamine pyrophosphohydrolase (periplasm), EC 3.6.1.45
   H2O + UDP-N-acetyl-D-galactosamine → UMP + N-Acetyl-D-galactosamine 1-phosphate  (cytosol)

308. UDP-N-acetyl-D-glucosamine pyrophosphohydrolase (periplasm), EC 3.6.1.45
   H2O + UDP-N-acetylglucosamine → UMP + N-Acetyl-D-glucosamine1-phosphate  (cytosol)

309. UDPgalactose pyrophosphohydrolase, EC 3.6.1.45
   H2O + UDP-galactose → UMP + D-Galactose 1-phosphate  (cytosol)

310. UDP-D-glucuronate pyrophosphohydrolase (periplasm), EC 3.6.1.45
   H2O + UDPglucuronate → UMP + D-Glucuronate 1-phosphate  (cytosol)

311. L-sorbitol dehydrogenase (L-sorbose-producing), EC 1.1.1.14
   NADH + H+ + L-Sorbose → NAD + D-Gulitol  (cytosol)

312. 1,4-alpha-glucan branching enzyme, EC 2.4.1.18
   Amylose ⇌ Glycogen  (cytosol)

313. cpd00155 phosphorylase, EC 2.4.1.1
   Phosphate + H+ + Glycogen ⇌ Glucose-1-phosphate + glycogen(n-1)  (cytosol)

314. glycogen phosphorylase, EC 2.4.1.1
   Phosphate + H+ + branching glycogen ⇌ Glucose-1-phosphate + glycogen(n-1)branch  (cytosol)

315. glycogen synthase (ADPGlc), EC 2.4.1.21
   ADPglucose + glycogen(n-1) ⇌ ADP + Glycogen  (cytosol)

316. 1,4-alpha-glucan branching enzyme (glycogen -> bglycogen), EC 2.4.1.18
   Glycogen ⇌ branching glycogen  (cytosol)

317. glutamate-5-semialdehyde dehydrogenase, EC 1.2.1.41
   NADH + L-Glutamyl 5-phosphate ⇌ NAD + Phosphate + L-Glutamate5-semialdehyde  (cytosol)

318. 3-hydroxyacyl-CoA dehydratase (3-hydroxyhexacosyl-CoA), peroxisomal, EC 4.2.1.17
   H2O + trans-Hexacos-2-enoyl-CoA ⇌ (S)-3-Hydroxyhexacosyl-CoA  (cytosol)

319. dihydroxy-acid dehydratase (2,3-dihydroxy-3-methylpentanoate), EC 4.2.1.9
   2,3-Dihydroxy-3-methylvalerate → H2O + (R)-2-Oxo-3-methylpentanoate  (cytosol)

320. alpha-amylase, EC 3.2.1.1
   Starch ⇌ Dextrin  (cytosol)

321. Salicin 6-phosphate glucohydrolase, EC 3.2.1.86
   H2O + Salicin-6P → D-glucose-6-phosphate + Saligenin  (cytosol)

322. xylan 1,4-beta-xylosidase, EC 3.2.1.37
   H2O + 1,4-beta-D-Xylan ⇌ Xylose  (cytosol)

323. dCMP deaminase (CMP), EC 3.5.4.12
   H2O + CMP + H+ → NH3 + UMP  (cytosol)

324. NAD kinase (GTP), EC 2.7.1.23
   NAD + GTP → NADP + GDP  (cytosol)

325. NAD kinase (dGTP), EC 2.7.1.23
   NAD + dGTP → NADP + dGDP  (cytosol)

326. NAD kinase (dTTP), EC 2.7.1.23
   NAD + TTP → NADP + dTDP  (cytosol)

327. cob(I)alamin adenosyltransferase, EC 2.5.1.17
   H2O + ATP + Cbl ⇌ Phosphate + PPi + Calomide  (cytosol)

328. isoheptadecanoyl-Diacylglycerol kinase, EC 2.7.1.107
   ATP + 1,2-Diisoheptadecanoyl-sn-glycerol → ADP + 1,2-diisoheptadecanoyl-sn-glycerol 3-phosphate  (cytosol)

329. anteisoheptadecanoyl-Diacylglycerol kinase, EC 2.7.1.107
   ATP + 1,2-Dianteisoheptadecanoyl-sn-glycerol → ADP + 1,2-dianteisoheptadecanoyl-sn-glycerol 3-phosphate  (cytosol)

330. isotetradecanoyl-Diacylglycerol kinase, EC 2.7.1.107
   ATP + 1,2-Diisotetradecanoyl-sn-glycerol → ADP + 1,2-diisotetradecanoyl-sn-glycerol 3-phosphate  (cytosol)

331. isopentadecanoyl-Diacylglycerol kinase, EC 2.7.1.107
   ATP + 1,2-Diisopentadecanoyl-sn-glycerol → ADP + 1,2-diisopentadecanoyl-sn-glycerol 3-phosphate  (cytosol)

332. anteisopentadecanoyl-Diacylglycerol kinase, EC 2.7.1.107
   ATP + 1,2-Dianteisopentadecanoyl-sn-glycerol → ADP + 1,2-dianteisopentadecanoyl-sn-glycerol 3-phosphate  (cytosol)

333. isohexadecanoyl-Diacylglycerol kinase, EC 2.7.1.107
   ATP + 1,2-Diisohexadecanoyl-sn-glycerol → ADP + 1,2-diisohexadecanoyl-sn-glycerol 3-phosphate  (cytosol)

334. Ferrochelatase
   Protoporphyrin + Iron(II) mycobactin T ⇌ Heme + 2 H+ + mycobactin T  (cytosol)

335. ferrochelatase
   Fe2+ + Protoporphyrin ⇌ Heme + 2 H+  (cytosol)

336. Mycobactin Fe transfer
   Iron(II) mycobactin T ⇌ Fe2+ + mycobactin T  (cytosol)

337. S-Adenosyl-L-methionine:tRNA (guanine-N1-)-methyltransferase, EC 2.1.1.31
   S-Adenosyl-L-methionine + tRNA guanine → S-Adenosyl-homocysteine + H+ + tRNA containing N1-methylguanine  (cytosol)

338. S-Adenosyl-L-methionine:tRNA (guanine-N7-)-methyltransferase, EC 2.1.1.33
   S-Adenosyl-L-methionine + tRNA guanine → S-Adenosyl-homocysteine + tRNA containing N7-methylguanine  (cytosol)

339. rxn11599, EC 3.5.2.6
   H2O + Penicillin G → H+ + Benzylpenicilloic acid  (cytosol)

340. 4-(phosphonooxy)threonine:NAD oxidoreductase, EC 1.1.1.262
   NAD + 4-(Phosphonooxy)-threonine ⇌ NADH + CO2 + 3-Amino-2-oxopropyl phosphate  (cytosol)

341. D-threonine acetaldehyde-lyase (glycine-forming), EC 4.1.2.42
   D-Threonine → Glycine + Acetaldehyde  (cytosol)

342. glycine-cleavage complex (lipoamide), mitochondrial, EC 1.4.4.2
   Glycine + H+ + Lipoamide ⇌ CO2 + S-aminomethyldihydrolipoamide  (cytosol)

343. thiazole phosphate synthesis (xylulose 5-phosphate), yeast-specific
   Glycine + H+ + L-Cysteine + D-Xylulose5-phosphate + O-Acetyl-L-homoserine → 3 H2O + CO2 + NH3 + Pyruvate + Acetate + GABA + 4-Methyl-5--2-phosphoethyl-thiazole  (cytosol)

344. rxn11730, EC 4.1.2.42
   D-Allothreonine → Glycine + Acetaldehyde  (cytosol)

345. (3R)-3-Hydroxyacyl-CoA:NADP+ oxidoreductase, EC 1.1.1.36
   NADPH + H+ + 3-Oxodecanoyl-CoA ⇌ NADP + (R)-Hydroxydecanoyl-CoA  (cytosol)

346. (R)-Hydroxyacyl-CoA:NADP oxidoreductase, EC 1.1.1.36
   NADPH + H+ + 3-Oxododecanoyl-CoA ⇌ NADP + (R)-3-Hydroxydodecanoyl-CoA  (cytosol)

347. (3R)-3-Hydroxyacyl-CoA:NADP+ oxidoreductase, EC 1.1.1.36
   NADPH + H+ + 3-Oxotetradecanoyl-CoA ⇌ NADP + (R)-3-hydroxytetradecanoyl-coa  (cytosol)

348. (3R)-3-Hydroxyacyl-CoA:NADP+ oxidoreductase, EC 1.1.1.36
   NADPH + H+ + 3-Oxohexanoyl-CoA ⇌ NADP + (R)-Hydroxyhexanoyl-CoA  (cytosol)

349. (3R)-3-Hydroxyacyl-CoA:NADP+ oxidoreductase, EC 1.1.1.36
   NADPH + H+ + 3-Oxooctanoyl-CoA ⇌ NADP + (R)-Hydroxyoctanoyl-CoA  (cytosol)

350. adenine phosphoribosyltransferase, EC 2.4.2.7
   PPi + AICAR ⇌ PRPP + C04051  (cytosol)

351. 3-Hydroxybutyryl-CoA-hydratase
   H2O + Crotonyl-CoA ⇌ 3-Hydroxybutyryl-CoA  (cytosol)

352. 3-Hydroxybutyryl-CoA-reductase
   NAD + 3-Hydroxybutyryl-CoA ⇌ NADH + H+ + Acetoacetyl-CoA  (cytosol)

353. ferredoxin-NADP reductase, EC 1.18.1.2
   NADP + H+ + ferrodoxin (reduced form 4:2) ⇌ NADPH + ferrodoxin (oxidized form 4:2)  (cytosol)

354. proline oxidase, EC 1.5.1.2
   L-Proline + Ubiquinone-8 → H+ + 1-Pyrroline-5-carboxylate + Ubiquinol-8  (cytosol)

355. Spermidine dehydrogenase
   4-Aminobutanal + 1,3-Propanediamine + FADH2 → H2O + FAD + Spermidine  (cytosol)

356. Peptidoglycan subunit synthesis
   2 Undecaprenyl-diphospho-N-acetylmuramoyl--N-acetylglucosamine-L-ala-D-glu-meso-2-6-diaminopimeloyl-D-ala-D-ala → 2 H+ + 2 Bactoprenyl diphosphate + two linked disacharide pentapeptide murein units (uncrosslinked, middle of chain)  (cytosol)

357. [enzyme]-S-sulfanylcysteine:tRNA-uridine sulfurtransferase(ATP-hydrolysing), EC 2.8.1.4
   ATP + tRNA uridine + C15812 ⇌ PPi + AMP + C15811 + tRNA containing s2U  (cytosol)

358. N-acyl-L-homoserine-lactone lactonohydrolase, EC 3.1.1.81
   H2O + N-Acyl-L-homoserine lactone ⇌ N-Acyl-L-homoserine  (cytosol)

359. cysteine synthase (Thiosulfate), EC 4.2.99.8, 2.5.1.47, 2.5.1.49
   H2S2O3 + O-Acetyl-L-serine + trdrd → Acetate + Sulfite + L-Cysteine + trdox  (cytosol)

360. peptide-methionine:thioredoxin-disulfide S-oxidoreductase, EC 1.8.4.12
   H2O + trdox + Peptide-L-methionine ⇌ trdrd + Peptide-L-methionine (R)-S-oxide  (cytosol)

361. 2'-Deoxyribonucleoside triphosphate:oxydized-thioredoxin, EC 1.17.4.2
   Ribonucleoside triphosphate + trdrd → H2O + 2'-Deoxyribonucleoside triphosphate + trdox  (cytosol)